(R)-pantothenate biosynthesis in Winmispira thermophila DSM 6578

Class: Cofactor biosynthesis. Proteins placed by automatic annotation (unreviewed entries).

Sub-pathway: (R)-pantoate from 3-methyl-2-oxobutanoate
Step 1 of 2: 3-methyl-2-oxobutanoate hydroxymethyltransferase (EC 2.1.2.11). Genes: panB (Spith_0195, G0GCR3)
  (6R)-5,10-methylene-5,6,7,8-tetrahydrofolate + 3-methyl-2-oxobutanoate + H2O = 2-dehydropantoate + (6S)-5,6,7,8-tetrahydrofolate [RHEA:11824]

Sub-pathway: beta-alanine from L-aspartate
Step 1 of 1: aspartate 1-decarboxylase (EC 4.1.1.11). Genes: panD (Spith_0198, G0GCR6)
  L-aspartate + H(+) = beta-alanine + CO2 [RHEA:19497]
